Organism: Zoysia pacifica
Source: PlantRegMap
Method: promoter motif matches that lie in conserved elements or pass the FunTFBS conservation filter

Targets with a functional binding site (FunTFBS) (16):
Zpz_sc02028.1.g00040.1.sm.mk Zpz_sc01548.1.g00050.1.sm.mkhc Zpz_sc01596.1.g00180.1.am.mk Zpz_sc01105.1.g00050.1.am.mk Zpz_sc00368.1.g00080.1.sm.mkhc Zpz_sc01403.1.g00140.1.am.mk Zpz_sc01405.1.g00060.1.am.mk Zpz_sc03539.1.g00020.1.am.mk Zpz_sc00292.1.g00250.1.am.mk Zpz_sc00010.1.g00360.1.am.mk Zpz_sc00393.1.g00090.1.am.mkhc Zpz_sc02405.1.g00080.1.sm.mk Zpz_sc02405.1.g00070.1.sm.mkhc Zpz_sc00292.1.g00230.1.sm.mk Zpz_sc00393.1.g00100.1.sm.mk Zpz_sc00095.1.g00710.1.sm.mk

Targets with a motif in a conserved element (104):
Zpz_sc00897.1.g00030.1.am.mk, Zpz_sc00576.1.g00080.1.am.mk, Zpz_sc00028.1.g00270.1.sm.mk, Zpz_sc01417.1.g00180.1.sm.mk, Zpz_sc01194.1.g00140.1.sm.mkhc, Zpz_sc01412.1.g00170.1.sm.mk, Zpz_sc02929.1.g00070.1.am.mkhc, Zpz_sc00196.1.g00570.1.am.mkhc, Zpz_sc01825.1.g00090.1.sm.mkhc, Zpz_sc00546.1.g00280.1.am.mkhc, Zpz_sc00433.1.g00220.1.sm.mk, Zpz_sc02758.1.g00040.1.sm.mkhc, Zpz_sc02159.1.g00090.1.sm.mkhc, Zpz_sc00033.1.g00650.1.sm.mkhc, Zpz_sc00897.1.g00040.1.am.mk, Zpz_sc00034.1.g00160.1.sm.mkhc, Zpz_sc00422.1.g00380.1.sm.mk, Zpz_sc00892.1.g00180.1.am.mk, Zpz_sc00103.1.g00680.1.am.mk, Zpz_sc00853.1.g00090.1.am.mk, Zpz_sc01447.1.g00060.1.am.mk, Zpz_sc00132.1.g00170.1.sm.mk, Zpz_sc01419.1.g00140.1.sm.mk, Zpz_sc00581.1.g00020.1.sm.mkhc, Zpz_sc02430.1.g00050.1.sm.mk,
Zpz_sc00381.1.g00170.1.sm.mk, Zpz_sc00012.1.g00620.1.am.mk, Zpz_sc00336.1.g00340.1.am.mk, Zpz_sc00015.1.g00010.1.am.mk, Zpz_sc00307.1.g00170.1.am.mk, Zpz_sc01063.1.g00050.1.sm.mk, Zpz_sc00003.1.g01090.1.am.mk, Zpz_sc00109.1.g00410.1.am.mk, Zpz_sc00856.1.g00020.1.am.mkhc, Zpz_sc01548.1.g00170.1.am.mk, Zpz_sc00069.1.g00180.1.sm.mkhc, Zpz_sc01416.1.g00070.1.sm.mkhc, Zpz_sc02605.1.g00030.1.sm.mk, Zpz_sc00024.1.g00620.1.sm.mkhc, Zpz_sc00301.1.g00240.1.sm.mkhc, Zpz_sc01021.1.g00030.1.am.mk, Zpz_sc01290.1.g00050.1.sm.mkhc, Zpz_sc01092.1.g00130.1.sm.mk, Zpz_sc01019.1.g00090.1.am.mkhc, Zpz_sc01199.1.g00050.1.am.mk, Zpz_sc00267.1.g00090.1.sm.mkhc, Zpz_sc00033.1.g00640.1.am.mk, Zpz_sc00032.1.g00280.1.sm.mk, Zpz_sc00301.1.g00230.1.am.mk, Zpz_sc00164.1.g00350.1.am.mk,
Zpz_sc01682.1.g00120.1.am.mk, Zpz_sc01275.1.g00030.1.sm.mkhc, Zpz_sc01068.1.g00010.1.am.mkhc, Zpz_sc04727.1.g00020.1.am.mk, Zpz_sc00524.1.g00220.1.am.mk, Zpz_sc00888.1.g00090.1.sm.mk, Zpz_sc00035.1.g00430.1.sm.mkhc, Zpz_sc01162.1.g00110.1.am.mk, Zpz_sc00738.1.g00100.1.sm.mkhc, Zpz_sc00980.1.g00170.1.sm.mkhc, Zpz_sc00003.1.g00230.1.am.mk, Zpz_sc02724.1.g00060.1.sm.mkhc, Zpz_sc00595.1.g00070.1.sm.mk, Zpz_sc00609.1.g00250.1.sm.mk, Zpz_sc01017.1.g00120.1.am.mk, Zpz_sc00201.1.g00160.1.sm.mk, Zpz_sc00433.1.g00200.1.sm.mk, Zpz_sc00838.1.g00050.1.sm.mkhc, Zpz_sc00316.1.g00360.1.am.mkhc, Zpz_sc00103.1.g00310.1.am.mk, Zpz_sc02165.1.g00070.1.am.mk, Zpz_sc00999.1.g00210.1.sm.mkhc, Zpz_sc03758.1.g00020.1.am.mk, Zpz_sc01111.1.g00120.1.am.mk, Zpz_sc00554.1.g00300.1.am.mk,
Zpz_sc01245.1.g00170.1.am.mkhc, Zpz_sc01245.1.g00160.1.am.mkhc, Zpz_sc04186.1.g00020.1.am.mk, Zpz_sc00047.1.g00420.1.am.mkhc, Zpz_sc00243.1.g00290.1.am.mk, Zpz_sc00385.1.g00540.1.sm.mkhc, Zpz_sc03592.1.g00040.1.am.mk, Zpz_sc00801.1.g00060.1.am.mk, Zpz_sc00004.1.g00040.1.sm.mkhc, Zpz_sc00264.1.g00160.1.am.mk, Zpz_sc00227.1.g00360.1.am.mk, Zpz_sc02672.1.g00050.1.sm.mk, Zpz_sc00097.1.g00130.1.sm.mk, Zpz_sc01413.1.g00040.1.sm.mkhc, Zpz_sc00946.1.g00190.1.sm.mkhc, Zpz_sc02628.1.g00020.1.sm.mk, Zpz_sc00444.1.g00180.1.am.mk, Zpz_sc00546.1.g00340.1.sm.mk, Zpz_sc00109.1.g00420.1.am.mk, Zpz_sc03228.1.g00040.1.am.mk, Zpz_sc01761.1.g00070.1.sm.mk, Zpz_sc01388.1.g00120.1.am.mk, Zpz_sc01825.1.g00080.1.sm.mk, Zpz_sc00633.1.g00300.1.sm.mkhc, Zpz_sc00307.1.g00100.1.sm.mkhc,
Zpz_sc01831.1.g00080.1.sm.mk, Zpz_sc00987.1.g00100.1.sm.mk, Zpz_sc00917.1.g00060.1.am.mkhc, Zpz_sc01162.1.g00100.1.am.mk

Regulon: Zpz_sc00530.1.g00320.1.sm.mk targets
